DUMP biosynthesis in Mycobacterium helveticum

Class: Pyrimidine metabolism. Proteins placed by automatic annotation (unreviewed entries).

Sub-pathway: dUMP from dCTP
Step 1 of 1: dCTP deaminase (dUMP-forming) (EC 3.5.4.30). Genes: dcd (FPZ47_21830, A0A557XFJ7)
  dCTP + 2 H2O = dUMP + NH4(+) + diphosphate [RHEA:19205]

Sub-pathway: dUMP from dCTP (dUTP route)
Step 2 of 2: dUTP diphosphatase (EC 3.6.1.23). Genes: dut (FPZ47_23625, A0A557XD00)
  dUTP + H2O = dUMP + diphosphate + H(+) [RHEA:10248]
